Solute transport > primary active transport > ABC superfamily > ABC2 family
Lotus japonicus, MapMan bin assignment (PLAZA 5.0)

Identifier: 24.1.3.2
Parent bin: Solute transport > primary active transport > ABC superfamily
Child terms with annotated genes: Solute transport > primary active transport > ABC superfamily > ABC2 family > subfamily ABCA transporter (7); Solute transport > primary active transport > ABC superfamily > ABC2 family > subfamily ABCG transporter (48)

Solute transport > primary active transport > ABC superfamily > ABC2 family > subfamily ABCA transporter (7):
Lj1g0005409 Lj1g0007780 Lj1g0009392 Lj1g0016230 Lj1g0024986 Lj4g0017083 Lj4g0020398

Solute transport > primary active transport > ABC superfamily > ABC2 family > subfamily ABCG transporter (48):
Lj1g0004480 Lj1g0010379 Lj1g0010548 Lj1g0012106 Lj1g0013188 Lj1g0016782 Lj1g0020888 Lj1g0021950 Lj1g0027063 Lj2g0002199 Lj2g0002848 Lj2g0022288 Lj3g0002538 Lj3g0002574 Lj3g0004233 Lj3g0006238 Lj3g0007533 Lj3g0017528 Lj3g0021330 Lj3g0023101 Lj3g0025257 Lj3g0025592 Lj4g0006786 Lj4g0009753 Lj4g0010038
Lj4g0014202 Lj4g0018626 Lj4g0018685 Lj4g0020138 Lj4g0026660 Lj5g0001637 Lj5g0002444 Lj5g0002645 Lj5g0003519 Lj5g0005119 Lj5g0007098 Lj5g0007575 Lj5g0010949 Lj5g0015937 Lj5g0020894 Lj5g0025113 Lj6g0000733 Lj6g0002997 Lj6g0006050 Lj6g0006446 Lj6g0007367 LjContig00081g0009877 LjContig00155g0003118
